MapMan bin: Lipid metabolism > glycerolipid biosynthesis > triacylglycerol > acyl-CoA:diacylglycerol acyltransferase activities
Species: Prasinoderma coloniale
Database: MapMan bin assignment (PLAZA 5.0)
Identifier: 5.2.3.1
Parent bin: Lipid metabolism > glycerolipid biosynthesis > triacylglycerol
Child terms with annotated genes: Lipid metabolism > glycerolipid biosynthesis > triacylglycerol > acyl-CoA:diacylglycerol acyltransferase activities > acyl-CoA:diacylglycerol acyltransferase (DGAT1) (1); Lipid metabolism > glycerolipid biosynthesis > triacylglycerol > acyl-CoA:diacylglycerol acyltransferase activities > acyl-CoA:diacylglycerol acyltransferase (DGAT2) (4)

Lipid metabolism > glycerolipid biosynthesis > triacylglycerol > acyl-CoA:diacylglycerol acyltransferase activities > acyl-CoA:diacylglycerol acyltransferase (DGAT1) (1):
PRCOL_00002371

Lipid metabolism > glycerolipid biosynthesis > triacylglycerol > acyl-CoA:diacylglycerol acyltransferase activities > acyl-CoA:diacylglycerol acyltransferase (DGAT2) (4):
PRCOL_00000547, PRCOL_00002759, PRCOL_00003066, PRCOL_00006880
